Pathway: Fluorobenzoate degradation - Mycolicibacterium aichiense
KEGG pathway maic00364
Organism: Mycolicibacterium aichiense (Prokaryotes > Bacteria > Actinomycetota > Mycolicibacterium)
Projected from a reference pathway through KEGG orthologs, so not all of it need apply to this organism.
Class: Metabolism > Xenobiotics biodegradation and metabolism

Reactions:
Bromoxynil => 3,5-Dibromo-4-hydroxybenzamide. Bromoxynil + H2O <=> 3,5-Dibromo-4-hydroxybenzamide (R07780, EC 4.2.1.84). Catalysed by nitrile hydratase subunit alpha: nthA (MAIC_45030), MAIC_51020; nitrile hydratase subunit beta: MAIC_45040, nthB (MAIC_51030).
5-Fluoromuconolactone => 2-Maleylacetate. 5-Fluoromuconolactone + H2O <=> 2-Maleylacetate + Hydrofluoric acid (R08120, EC 3.1.1.45). Catalysed by carboxymethylenebutenolidase: MAIC_20060, MAIC_28900, MAIC_36310, MAIC_44820.
4-Fluoromuconolactone => 2-Maleylacetate. 4-Fluoromuconolactone + H2O <=> 2-Maleylacetate + Hydrofluoric acid (R08121, EC 3.1.1.45). Catalysed by carboxymethylenebutenolidase: MAIC_20060, MAIC_28900, MAIC_36310, MAIC_44820.
